# Predicted complex ANKRD12-LRRTM3-SGPL1-TRARG1
Organism: Homo sapiens
Complex Portal accession: CPX-18887

Components:
1. SGPL1 (Sphingosine-1-phosphate lyase 1, UniProt O95470)
2. ANKRD12 (Ankyrin repeat domain-containing protein 12, UniProt Q6UB98)
3. LRRTM3 (Leucine-rich repeat transmembrane neuronal protein 3, UniProt Q86VH5)
4. TRARG1 (Trafficking regulator of GLUT4 1, UniProt Q8IXB3)

hu.MAP: huMAP3_01488.1
Evidence: machine learning method evidence used in automatic assertion (ECO:0008004)